A KEGG organism pathway
Organism: Jeotgalibacillus sp. 10bf12
Projected from a reference pathway through KEGG orthologs, so not all of it need apply to this organism.
Only part of this genome's gene assignments is listed here.

## Reactions
Enzyme N6-(dihydrolipoyl)lysine <=> Enzyme N6-(lipoyl)lysine. Enzyme N6-(dihydrolipoyl)lysine + NAD+ <=> Enzyme N6-(lipoyl)lysine + NADH + H+ (R07618, EC 1.8.1.4). Catalysed by dihydrolipoyl dehydrogenase: lpdA (DH10bf12_11220), lpdA (DH10bf12_13930).
Succinyl-CoA <=> Succinate. ATP + Succinate + CoA <=> ADP + Orthophosphate + Succinyl-CoA (R00405, EC 6.2.1.5). Catalysed by succinyl-CoA synthetase alpha subunit: sucD (DH10bf12_11925); succinyl-CoA synthetase beta subunit: sucC (DH10bf12_11920).
Fumarate <=> (S)-Malate. (S)-Malate <=> Fumarate + H2O (R01082, EC 4.2.1.2). Catalysed by fumarate hydratase, class II: fumC (DH10bf12_10155).
Pyruvate => Oxaloacetate. ATP + Pyruvate + HCO3- <=> ADP + Orthophosphate + Oxaloacetate (R00344, EC 6.4.1.1). Catalysed by pyruvate carboxylase: pyc (DH10bf12_11345).

Name of this pathway: Citrate cycle (TCA cycle) - Jeotgalibacillus sp. 10bf12
KEGG pathway jeb00020
Class: Metabolism > Carbohydrate metabolism

The citrate cycle (TCA cycle, Krebs cycle) is an important aerobic pathway for the final steps of the oxidation of carbohydrates and fatty acids. The cycle starts with acetyl-CoA, the activated form of acetate, derived from glycolysis and pyruvate oxidation for carbohydrates and from beta oxidation of fatty acids. The two-carbon acetyl group in acetyl-CoA is transferred to the four-carbon compound of oxaloacetate to form the six-carbon compound of citrate. In a series of reactions two carbons in citrate are oxidized to CO2 and the reaction pathway supplies NADH for use in the oxidative phosphorylation and other metabolic processes. The pathway also supplies important precursor metabolites including 2-oxoglutarate. At the end of the cycle the remaining four-carbon part is transformed back to oxaloacetate. According to the genome sequence data, many organisms seem to lack genes for the full cycle, but contain genes for specific segments.
